Pathway: Phenylalanine metabolism - Lactiplantibacillus pentosus
KEGG pathway lpg00360
Organism: Lactiplantibacillus pentosus (Prokaryotes > Bacteria > Bacilli > Lactiplantibacillus)
Projected from a reference pathway through KEGG orthologs, so not all of it need apply to this organism.
Class: Metabolism > Amino acid metabolism

Reactions:
* Phenylpyruvate <=> L-Phenylalanine. L-Phenylalanine + 2-Oxoglutarate <=> Phenylpyruvate + L-Glutamate (R00694, EC 2.6.1.9). Catalysed by histidinol-phosphate aminotransferase: BB562_04935.
* Phenylethyl alcohol <=> Phenylacetaldehyde. Phenylethyl alcohol + NAD+ <=> Phenylacetaldehyde + NADH + H+ (R02611, EC 1.1.1.90). Catalysed by aryl-alcohol dehydrogenase: BB562_02655.
